A KEGG organism pathway
Organism: Peribacillus frigoritolerans (Prokaryotes > Bacteria > Bacilli > Peribacillus)
Derived from the reference map by orthology, which does not show that the pathway is active here.

## Reaction sequence 1 (genes listed for only part of it)
Step 1: L-Aspartate => 4-Phospho-L-aspartate. ATP + L-Aspartate <=> ADP + 4-Phospho-L-aspartate (R00480, EC 2.7.2.4). Catalysed by aspartate kinase: L8956_02925, dapG (L8956_08540), L8956_18495.
Step 2: 4-Phospho-L-aspartate => L-Aspartate 4-semialdehyde. L-Aspartate 4-semialdehyde + Orthophosphate + NADP+ <=> 4-Phospho-L-aspartate + NADPH + H+ (R02291, EC 1.2.1.11). Catalysed by aspartate-semialdehyde dehydrogenase: asd (L8956_08535).
Step 3: L-Aspartate 4-semialdehyde => (2S,4S)-4-Hydroxy-2,3,4,5-tetrahydrodipicolinate. L-Aspartate 4-semialdehyde + Pyruvate <=> (2S,4S)-4-Hydroxy-2,3,4,5-tetrahydrodipicolinate + H2O (R10147, EC 4.3.3.7). Catalysed by 4-hydroxy-tetrahydrodipicolinate synthase: dapA (L8956_08545), hpaI (L8956_15945), dapA (L8956_22230).
Step 4: (2S,4S)-4-Hydroxy-2,3,4,5-tetrahydrodipicolinate => 2,3,4,5-Tetrahydrodipicolinate. 2,3,4,5-Tetrahydrodipicolinate + NAD+ + H2O <=> (2S,4S)-4-Hydroxy-2,3,4,5-tetrahydrodipicolinate + NADH + H+ (R04198, EC 1.17.1.8). Catalysed by 4-hydroxy-tetrahydrodipicolinate reductase: dapB (L8956_16015). Alternatively: 2,3,4,5-Tetrahydrodipicolinate + NADP+ + H2O <=> (2S,4S)-4-Hydroxy-2,3,4,5-tetrahydrodipicolinate + NADPH + H+ (R04199, EC 1.17.1.8). Catalysed by 4-hydroxy-tetrahydrodipicolinate reductase: dapB.
Step 5: 2,3,4,5-Tetrahydrodipicolinate => N-Acetyl-L-2-amino-6-oxopimelate. 2,3,4,5-Tetrahydrodipicolinate + Acetyl-CoA + H2O <=> N-Acetyl-L-2-amino-6-oxopimelate + CoA (R04364, EC 2.3.1.89). Catalysed by tetrahydrodipicolinate N-acetyltransferase: dapD (L8956_07535).
Step 6: N-Acetyl-L-2-amino-6-oxopimelate => N6-Acetyl-LL-2,6-diaminoheptanedioate. Reaction R04467. No gene is listed for this step.
Step 7: N6-Acetyl-LL-2,6-diaminoheptanedioate <=> LL-2,6-Diaminoheptanedioate. N6-Acetyl-LL-2,6-diaminoheptanedioate + H2O <=> Acetate + LL-2,6-Diaminoheptanedioate (R02733, EC 3.5.1.47). Catalysed by N-acetyldiaminopimelate deacetylase: L8956_07540.
Step 8: LL-2,6-Diaminoheptanedioate <=> meso-2,6-Diaminoheptanedioate (R02735, EC 5.1.1.7). Catalysed by diaminopimelate epimerase: dapF (L8956_14575).
Step 9: meso-2,6-Diaminoheptanedioate => L-Lysine. meso-2,6-Diaminoheptanedioate <=> L-Lysine + CO2 (R00451, EC 4.1.1.20). Catalysed by diaminopimelate decarboxylase: lysA (L8956_16425).

## Reaction sequence 2 (genes listed for only part of it)
Step 1: L-Aspartate => 4-Phospho-L-aspartate. Reaction R00480 (L8956_02925, dapG, L8956_18495), as in step 1 of reaction sequence 1.
Step 2: 4-Phospho-L-aspartate => L-Aspartate 4-semialdehyde. Reaction R02291 (asd), as in step 2 of reaction sequence 1.
Step 3: L-Aspartate 4-semialdehyde => (2S,4S)-4-Hydroxy-2,3,4,5-tetrahydrodipicolinate. Reaction R10147 (dapA, hpaI), as in step 3 of reaction sequence 1.
Step 4: (2S,4S)-4-Hydroxy-2,3,4,5-tetrahydrodipicolinate => 2,3,4,5-Tetrahydrodipicolinate. Reaction R04198 (dapB), as in step 4 of reaction sequence 1. Alternatively: Reaction R04199 (dapB), as in step 4 of reaction sequence 1.
Step 5: 2,3,4,5-Tetrahydrodipicolinate => N-Succinyl-2-L-amino-6-oxoheptanedioate. Reaction R04365. No gene is listed for this step.
Step 6: N-Succinyl-2-L-amino-6-oxoheptanedioate <=> N-Succinyl-LL-2,6-diaminoheptanedioate. N-Succinyl-LL-2,6-diaminoheptanedioate + 2-Oxoglutarate <=> N-Succinyl-2-L-amino-6-oxoheptanedioate + L-Glutamate (R04475, EC 2.6.1.17). Catalysed by acetylornithine/N-succinyldiaminopimelate aminotransferase: L8956_06410.
Step 7: N-Succinyl-LL-2,6-diaminoheptanedioate => LL-2,6-Diaminoheptanedioate. N-Succinyl-LL-2,6-diaminoheptanedioate + H2O <=> Succinate + LL-2,6-Diaminoheptanedioate (R02734, EC 3.5.1.18). Catalysed by succinyl-diaminopimelate desuccinylase: L8956_03000, pepV (L8956_19220), L8956_24200.
Step 8: LL-2,6-Diaminoheptanedioate <=> meso-2,6-Diaminoheptanedioate. Reaction R02735 (dapF), as in step 8 of reaction sequence 1.
Step 9: meso-2,6-Diaminoheptanedioate => L-Lysine. Reaction R00451 (lysA), as in step 9 of reaction sequence 1.

## Further reactions
* 2-Oxoadipate <=> L-2-Aminoadipate. L-2-Aminoadipate + 2-Oxoglutarate <=> 2-Oxoadipate + L-Glutamate (R01939, EC 2.6.1.39). Catalysed by 2-aminoadipate transaminase: L8956_23825.
* 2,3,4,5-Tetrahydrodipicolinate <=> LL-2,6-Diaminoheptanedioate. LL-2,6-Diaminoheptanedioate + 2-Oxoglutarate <=> 2,3,4,5-Tetrahydrodipicolinate + L-Glutamate + H2O (R07613, EC 2.6.1.83). Catalysed by LL-diaminopimelate aminotransferase: L8956_03680.
* meso-2,6-Diaminoheptanedioate => UDP-N-acetylmuramoyl-L-alanyl-gamma-D-glutamyl-meso-2,6-diaminopimelate. ATP + UDP-N-acetylmuramoyl-L-alanyl-D-glutamate + meso-2,6-Diaminoheptanedioate <=> ADP + Orthophosphate + UDP-N-acetylmuramoyl-L-alanyl-gamma-D-glutamyl-meso-2,6-diaminopimelate (R02788, EC 6.3.2.13). Catalysed by UDP-N-acetylmuramoyl-L-alanyl-D-glutamate--2,6-diaminopimelate ligase: L8956_07930, L8956_12765.
* UDP-N-acetylmuramoyl-L-alanyl-gamma-D-glutamyl-meso-2,6-diaminopimelate => UDP-N-acetylmuramoyl-L-alanyl-D-glutamyl-6-carboxy-L-lysyl-D-alanyl-D-alanine. ATP + UDP-N-acetylmuramoyl-L-alanyl-gamma-D-glutamyl-meso-2,6-diaminopimelate + D-Alanyl-D-alanine <=> ADP + Orthophosphate + UDP-N-acetylmuramoyl-L-alanyl-D-glutamyl-6-carboxy-L-lysyl-D-alanyl-D-alanine (R04617, EC 6.3.2.10). Catalysed by UDP-N-acetylmuramoyl-tripeptide--D-alanyl-D-alanine ligase: L8956_01405.
* L-Homoserine <=> L-Aspartate 4-semialdehyde. L-Homoserine + NAD+ <=> L-Aspartate 4-semialdehyde + NADH + H+ (R01773, EC 1.1.1.3). Catalysed by homoserine dehydrogenase: L8956_09160, L8956_24475.
* L-Homoserine <=> L-Aspartate 4-semialdehyde. L-Homoserine + NADP+ <=> L-Aspartate 4-semialdehyde + NADPH + H+ (R01775, EC 1.1.1.3). Catalysed by homoserine dehydrogenase: L8956_09160, L8956_24475.

## Other genes on the map
* L8956_07425: aminotransferase

The pathway described above: Lysine biosynthesis - Peribacillus frigoritolerans
KEGG pathway pfri00300
Class: Metabolism > Amino acid metabolism

## Modules complete in this genome
* Lysine biosynthesis, DAP aminotransferase pathway, aspartate => lysine (M00527)
* Lysine biosynthesis, acetyl-DAP pathway, aspartate => lysine (M00525)
